Organism: Oryza sativa ssp. japonica
Source: MapMan bin assignment (PLAZA 5.0)

TRNA dihydrouridine synthase (4):
LOC4334955 LOC4336488 LOC4342049 LOC4335364

MapMan bin: RNA processing > RNA modification > dihydrouridylation
Identifier: 16.5.4
Parent bin: RNA processing > RNA modification
Child terms with annotated genes: RNA processing > RNA modification > dihydrouridylation > tRNA dihydrouridine synthase (4)
